L-leucine biosynthesis in Colwellia ponticola

Class: Amino-acid biosynthesis. Proteins placed by automatic annotation (unreviewed entries).

Sub-pathway: L-leucine from 3-methyl-2-oxobutanoate
Step 1 of 4: 2-isopropylmalate synthase (EC 2.3.3.13). Genes: leuA (FCS21_00695, A0A8H2PP04)
  3-methyl-2-oxobutanoate + acetyl-CoA + H2O = (2S)-2-isopropylmalate + CoA + H(+) [RHEA:21524]
Step 2 of 4: 3-isopropylmalate dehydratase (EC 4.2.1.33). Genes: leuD (FCS21_00710, A0A8H2JQU8), leuC (FCS21_00705, A0A8H2PN07)
  (2R,3S)-3-isopropylmalate = (2S)-2-isopropylmalate [RHEA:32287]
Step 3 of 4: 3-isopropylmalate dehydrogenase (EC 1.1.1.85). Genes: leuB (FCS21_05925, A0A8H2PMI8), leuB (FCS21_00700, A0A8H2PN85)
  (2R,3S)-3-isopropylmalate + NAD(+) = 4-methyl-2-oxopentanoate + CO2 + NADH [RHEA:32271]
Step 4 of 4: branched-chain-amino-acid transaminase (EC 2.6.1.42). Genes: ilvE (FCS21_08510, A0A8H2PMR0)
  L-leucine + 2-oxoglutarate = 4-methyl-2-oxopentanoate + L-glutamate [RHEA:18321]
  L-isoleucine + 2-oxoglutarate = (S)-3-methyl-2-oxopentanoate + L-glutamate [RHEA:24801]
  L-valine + 2-oxoglutarate = 3-methyl-2-oxobutanoate + L-glutamate [RHEA:24813]
